Other glycan degradation - Sinorhizobium kummerowiae
KEGG pathway skm00511
Organism: Sinorhizobium kummerowiae (Prokaryotes > Bacteria > Alphaproteobacteria > Sinorhizobium)
Derived from the reference map by orthology, which does not show that the pathway is active here.
Class: Metabolism > Glycan biosynthesis and metabolism

Genes
- PZL22_000779: glycoside hydrolase family 2 protein [K01190; EC 3.2.1.23]
- PZL22_000086: beta-N-acetylhexosaminidase [K12373; EC 3.2.1.52]
- PZL22_002174: glycoside hydrolase family 2 protein [K01192; EC 3.2.1.25]
